# Fam177a1
Organism: Mus musculus (translated from human by orthology)
Evidence: text mining, prediction, high-throughput screens or automatic expansion of pathway diagrams; not curated as such by hand
Identifier: Q8BR63
Protein name: Protein FAM177A

Text-mined or predicted regulation:
- Transcription factors without a cited paper, each regulates transcription of Fam177a1: Cebpa, Ctcf, Ets1, Foxa1, Gata3, Hnf4a, Stat1, Tfap2c [PAZAR, DoRothEA confidence D]; Hes1, Rfx5, Zhx2 [ReMap, DoRothEA confidence D]; Jund, Zfp110, Zfp369 [ENCODE-proximal]